Nitrate reduction (assimilation) in Cellulomonas rhizosphaerae

Class: Nitrogen metabolism. Proteins placed by automatic annotation (unreviewed entries).

Member: assimilatory sulfite reductase (ferredoxin) (EC 1.8.7.1). Genes: D1825_05915 (A0A413RNE8)
  hydrogen sulfide + 6 oxidized [2Fe-2S]-[ferredoxin] + 3 H2O = sulfite + 6 reduced [2Fe-2S]-[ferredoxin] + 7 H(+) [RHEA:23132]
